Organism: Ricinus communis
Source: PlantRegMap
Method: promoter motif matches that lie in conserved elements or pass the FunTFBS conservation filter

Targets with a functional binding site (FunTFBS) (1):
29683.t000006

Targets with a motif in a conserved element (15):
29736.t000030, 29816.t000001, 30068.t000023, 30068.t000025, 29844.t000040, 30147.t000323, 30078.t000055, 30073.t000018, 30174.t000220, 29889.t000125, 29822.t000173, 30147.t000341, 29647.t000025, 29736.t000096, 30068.t000027

Regulon: 30147.t000672 targets
